Exchange/demand reaction in Bacteroides coprosuis DSM 18011
Subsystem of AGORA2 Bacteroides coprosuis DSM 18011, a genome-scale metabolic model of Bacteroides coprosuis DSM 18011, version 2.01. It holds 104 reactions and 95 genes.

1. Demand for ATP, Cytosolic
   ATP + H2O → ADP + H+ + phosphate  (cytosol)
   MetaNetX MNXR892

2. DNA replication
   → DNA replication  (cytosol)
   Genes: BCOP_RS01405 and unknown gene and BCOP_RS06890 and BCOP_RS02225 and unknown gene and BCOP_RS02730 and BCOP_RS08080 and unknown gene and BCOP_RS08045 and unknown genes and BCOP_RS02545 and BCOP_RS03470 and unknown gene and BCOP_RS00690 and BCOP_RS02135 and BCOP_RS00005 and BCOP_RS04855 and BCOP_RS07970 and BCOP_RS04660 and unknown gene and BCOP_RS05105 and unknown gene

3. Protein biosynthesis
   → Protein biosynthesis  (cytosol)
   Genes: unknown gene and BCOP_RS11550 and BCOP_RS01170 and BCOP_RS01225 and BCOP_RS07725 and BCOP_RS06395 and BCOP_RS04310 and BCOP_RS02415 and BCOP_RS01250 and BCOP_RS03590 and BCOP_RS01890 and unknown gene and BCOP_RS01920 and BCOP_RS04305 and BCOP_RS01580 and BCOP_RS01150 and BCOP_RS00890 and (BCOP_RS01380 or BCOP_RS01390) and BCOP_RS02585 and BCOP_RS04620 and unknown gene and BCOP_RS01095 and BCOP_RS01110 and BCOP_RS05435 and BCOP_RS01235 and BCOP_RS12775 and BCOP_RS01200 and unknown genes and BCOP_RS01210 and BCOP_RS00885 and BCOP_RS01115 and BCOP_RS01155 and BCOP_RS03215 and BCOP_RS00895 and BCOP_RS01165 and BCOP_RS04835 and BCOP_RS12330 and BCOP_RS01220 and BCOP_RS01245 and BCOP_RS12500 and BCOP_RS00550 and unknown gene and BCOP_RS01230 and BCOP_RS01135 and BCOP_RS06400 and BCOP_RS02560 and unknown gene and BCOP_RS02360 and BCOP_RS03830 and BCOP_RS01140 and BCOP_RS01175 and BCOP_RS01145 and BCOP_RS01205 and BCOP_RS04295 and BCOP_RS05425 and BCOP_RS07245 and BCOP_RS01215 and BCOP_RS03010 and BCOP_RS01190 and BCOP_RS07705 and BCOP_RS00630 and BCOP_RS00545 and BCOP_RS05430 and BCOP_RS01195 and BCOP_RS01185 and BCOP_RS02645 and BCOP_RS00910 and BCOP_RS11405 and BCOP_RS00995 and BCOP_RS02100 and BCOP_RS01160 and BCOP_RS02655 and BCOP_RS02650 and BCOP_RS01180 and BCOP_RS01105 and BCOP_RS00555

4. RNA transcription
   → RNA transcription  (cytosol)
   Genes: BCOP_RS01880 and BCOP_RS04535 and unknown genes and BCOP_RS08050 and BCOP_RS01935 and unknown gene and BCOP_RS01470 and unknown gene and BCOP_RS00080 and BCOP_RS01100 and BCOP_RS02665 and BCOP_RS02660

Boundary reactions, cytosol, leaves the system: 4-Hydroxy-benzyl alcohol; 5-deoxyribose.

Boundary reactions, extracellular space, both ways: meso-2,6-Diaminoheptanedioate; 7-Aminoclonazepam; Acetate; Adenosine; Adenosylcobalamin; L-alanine; 7-Amino Nitrozepam; L-arginine; Arsenobetaine; Brivudine; (E)-5-(2-Bromovinyl)Uracil; calcium(2+); Cob(I)alamin; Cob(II)alamin; Cadmium; Chloramphenicol; Citrate; Chloride; Carbon dioxide; Co2+; chromate; crotonobetaine; Cu2+; Cytidine; Clonazepam; 2-deoxyadenosine; Deoxycytidine; Gemcitabine; 2,2-Difluorodeoxyuridine; Deoxyguanosine; Deoxyinosine; Deoxyuridine; Fe2+; Fe3+; Folate; Formate; D-Fructose; Fumarate; D-Galactose; galactitol; gamma-butyrobetaine; D-glucose; Glycine; glycine betaine; Glycerol; Guanosine; Oxidized glutathione; proton; Hydrogen; Water; Hydrogen sulfide; Hg2+; L-histidine; Hypoxanthine; L-isoleucine; Inosine; Isobutyrate, 2-Methylpropanoate; Isocaproate; Isovalerate, 3-Methylbutanoate; potassium; D-lactate; L-lactate; Lactulose; L-leucine; L-lysine; Maltose; magnesium; Mn2+; Sodium; Nitrosochloramphenicol; Ammonium; Nitrazepam, Benzalin, Neozepam; O2; octadecanoate (n-C18:0); Lead; Protoheme; hydrogenphosphate; Propionate; Putrescine; R406; R788 (Fostamatinib); L-Rhamnose; L-serine; Siroheme; sulfate; Spermidine; Sorivudine; Succinate; Thiamin; Thymidine; L-tryptophan; tetradecanoate (n-C14:0); uracil; Uridine; L-valine; Xanthine; Zinc.

Boundary reactions, cytosol, both ways: Produced biomass.

Genes: BCOP_RS01405, BCOP_RS06890, BCOP_RS02225, BCOP_RS02730, BCOP_RS08080, BCOP_RS08045, BCOP_RS02545, BCOP_RS03470, BCOP_RS00690, BCOP_RS02135, BCOP_RS00005, BCOP_RS04855, BCOP_RS07970, BCOP_RS04660, BCOP_RS05105, BCOP_RS11550, BCOP_RS01170, BCOP_RS01225, BCOP_RS07725, BCOP_RS06395, BCOP_RS04310, BCOP_RS02415, BCOP_RS01250, BCOP_RS03590, BCOP_RS01890, BCOP_RS01920, BCOP_RS04305, BCOP_RS01580, BCOP_RS01150, BCOP_RS00890, BCOP_RS01380, BCOP_RS01390, BCOP_RS02585, BCOP_RS04620, BCOP_RS01095, BCOP_RS01110, BCOP_RS05435, BCOP_RS01235, BCOP_RS12775, BCOP_RS01200, BCOP_RS01210, BCOP_RS00885, BCOP_RS01115, BCOP_RS01155, BCOP_RS03215, BCOP_RS00895, BCOP_RS01165, BCOP_RS04835, BCOP_RS12330, BCOP_RS01220, BCOP_RS01245, BCOP_RS12500, BCOP_RS00550, BCOP_RS01230, BCOP_RS01135, BCOP_RS06400, BCOP_RS02560, BCOP_RS02360, BCOP_RS03830, BCOP_RS01140, BCOP_RS01175, BCOP_RS01145, BCOP_RS01205, BCOP_RS04295, BCOP_RS05425, BCOP_RS07245, BCOP_RS01215, BCOP_RS03010, BCOP_RS01190, BCOP_RS07705, BCOP_RS00630, BCOP_RS00545, BCOP_RS05430, BCOP_RS01195, BCOP_RS01185, BCOP_RS02645, BCOP_RS00910, BCOP_RS11405, BCOP_RS00995, BCOP_RS02100, BCOP_RS01160, BCOP_RS02655, BCOP_RS02650, BCOP_RS01180, BCOP_RS01105, BCOP_RS00555, BCOP_RS01880, BCOP_RS04535, BCOP_RS08050, BCOP_RS01935, BCOP_RS01470, BCOP_RS00080, BCOP_RS01100, BCOP_RS02665, BCOP_RS02660